# Phosphonate and phosphinate metabolism - Streptomyces caniscabiei
KEGG pathway scae00440
Organism: Streptomyces caniscabiei (Prokaryotes > Bacteria > Actinomycetota > Streptomyces)
Derived from the reference map by orthology, which does not show that the pathway is active here.
Class: Metabolism > Metabolism of other amino acids

[Reactions]
- Demethylphosphinothricin => N-Acetyldemethylphosphinothricin. Demethylphosphinothricin + Acetyl-CoA <=> N-Acetyldemethylphosphinothricin + CoA (R08871, EC 2.3.1.183). Catalysed by phosphinothricin acetyltransferase: IHE65_26130.
- L-Phosphinothricin => N-Acetylphosphinothricin. Acetyl-CoA + L-Phosphinothricin <=> CoA + N-Acetylphosphinothricin (R08938, EC 2.3.1.183). Catalysed by phosphinothricin acetyltransferase: IHE65_26130.
